Tp2g04790 targets
Thellungiella parvula, PlantRegMap

Method: promoter scan with the factor's binding motif, no further support

Genes with the motif in their promoter (47):
Tp1g09640, Tp1g14700, Tp1g15620, Tp1g15630, Tp1g17420, Tp1g17430, Tp1g22600, Tp1g22610, Tp2g01860, Tp2g07110, Tp2g08680, Tp2g12370, Tp2g12520, Tp2g13520, Tp2g13530, Tp2g21690, Tp2g29010, Tp2g29150, Tp2g30420, Tp3g29570, Tp3g33940, Tp4g02540, Tp4g03060, Tp4g12350, Tp4g14400,
Tp4g15700, Tp4g17130, Tp4g19510, Tp4g21350, Tp4g21930, Tp4g27490, Tp5g00650, Tp5g06590, Tp5g08870, Tp5g09030, Tp5g31980, Tp6g01950, Tp6g11560, Tp6g21830, Tp6g27850, Tp6g30380, Tp6g32910, Tp6g35600, Tp6g37160, Tp7g28160, Tp7g28460, Tp7g36790
